Bacterial chemotaxis - Dactylosporangium sp. AC04546
KEGG pathway dact02030
Organism: Dactylosporangium sp. AC04546 (Prokaryotes > Bacteria > Actinomycetota > Dactylosporangium)
Projected from a reference pathway through KEGG orthologs, so not all of it need apply to this organism.
Only part of this genome's gene assignments is listed here.
Class: Cellular Processes > Cell motility

Chemotaxis is the process by which cells sense chemical gradients in their environment and then move towards more favorable conditions. In chemotaxis, events at the receptors control autophosphorylation of the CheA histidine kinase, and the phosphohistidine is the substrate for the response regulator CheY, which catalyzes the transfer of the phosphoryl group to a conserved aspartate. The resulting CheY-P can interact with the switch mechanism in the motor. This interaction causes a change in behavior, such as in direction or speed of rotation of flagella.

[Interactions and regulation (reference wiring, genes placed by orthology)]
KZZ52_51355 [mcp] activates KZZ52_39225 [cheA].
D-Ribose activates KZZ52_36030 [rbsB]/KZZ52_42235 [rbsB].

[Genes]
fliG (KZZ52_53370): flagellar motor switch protein FliG [K02410]
fliN (KZZ52_53430): flagellar motor switch protein FliN [K02417]
KZZ52_51355: methyl-accepting chemotaxis protein [K03406]
KZZ52_39225: response regulator [K03407; EC 2.7.13.3]
KZZ52_40025: chemotaxis protein CheX [K03409]
KZZ52_36030: substrate-binding domain-containing protein [K10439]
KZZ52_42235: sugar ABC transporter substrate-binding protein [K10439]
